A KEGG organism pathway
Organism: Salipiger sp. CCB-MM3 (Prokaryotes > Bacteria > Alphaproteobacteria > Salipiger)
Projected from a reference pathway through KEGG orthologs, so not all of it need apply to this organism.

[Reactions]
- Chorismate <=> Isochorismate (R01717, EC 5.4.4.2). Catalysed by isochorismate synthase: AYJ57_22340.
- Isochorismate => (2S,3S)-2,3-Dihydro-2,3-dihydroxybenzoate. Isochorismate + H2O <=> (2S,3S)-2,3-Dihydro-2,3-dihydroxybenzoate + Pyruvate (R03037, EC 3.3.2.1). Catalysed by bifunctional isochorismate lyase / aryl carrier protein: AYJ57_22335.
- 2,3-Dihydroxybenzoate => Enterochelin. 6 ATP + 3 2,3-Dihydroxybenzoate + 3 L-Serine <=> Enterochelin + 6 AMP + 6 Diphosphate (R07644, EC 6.3.2.14). Catalysed by bifunctional isochorismate lyase / aryl carrier protein: AYJ57_22335; 2,3-dihydroxybenzoate---[aryl-carrier protein] ligase: entE (AYJ57_16030); L-serine---[L-seryl-carrier protein] ligase: AYJ57_16020.
- Isochorismate => Salicylate. Isochorismate <=> Salicylate + Pyruvate (R06602, EC 4.2.99.21). Catalysed by isochorismate pyruvate lyase: AYJ57_14850.

The pathway described above: Biosynthesis of siderophore group nonribosomal peptides - Salipiger sp. CCB-MM3
KEGG pathway yan01053
Class: Metabolism > Metabolism of terpenoids and polyketides
